# Fatty acid elongation - Triplophysa rosa
KEGG pathway tros00062
Organism: Triplophysa rosa (Eukaryotes > Animals > Fishes > Cypriniformes)
The steps and any description are KEGG's general ones. This genome's genes are matched to them by orthology.
Class: Metabolism > Lipid metabolism

Fatty acid elongation in mitochondria (module M00085, complete in this genome)
Step 1: Acyl-CoA + Acetyl-CoA => 3-Oxoacyl-CoA. Acyl-CoA + Acetyl-CoA <=> CoA + 3-Oxoacyl-CoA (R00391, EC 2.3.1.16). Catalysed by acetyl-CoA acyltransferase 2: acaa2 (130568146); acetyl-CoA acyltransferase: hadhb (130565765).
Step 2: 3-Oxoacyl-CoA <=> (3S)-3-Hydroxyacyl-CoA. (3S)-3-Hydroxyacyl-CoA + NAD+ <=> 3-Oxoacyl-CoA + NADH + H+ (R01778, EC 1.1.1.211, 1.1.1.35). Catalysed by 3-hydroxyacyl-CoA dehydrogenase: hadh (130552709); enoyl-CoA hydratase / long-chain 3-hydroxyacyl-CoA dehydrogenase: hadhab (130560178), hadhaa (130566310).
Step 3: (3S)-3-Hydroxyacyl-CoA <=> trans-2,3-Dehydroacyl-CoA. (3S)-3-Hydroxyacyl-CoA <=> trans-2,3-Dehydroacyl-CoA + H2O (R02685, EC 4.2.1.17). Catalysed by enoyl-CoA hydratase: echs1 (130559179); enoyl-CoA hydratase / long-chain 3-hydroxyacyl-CoA dehydrogenase: hadhab, hadhaa.
Step 4: trans-2,3-Dehydroacyl-CoA => Acyl-CoA. Acyl-CoA + NADP+ <=> trans-2,3-Dehydroacyl-CoA + NADPH + H+ (R07162, EC 1.3.1.38). Catalysed by mitochondrial enoyl-[acyl-carrier protein] reductase / trans-2-enoyl-CoA reductase: mecr (130558659), 130566256.
Step 5: From the substrate of step 1: Butanoyl-CoA + Acetyl-CoA => 3-Oxohexanoyl-CoA. Acetyl-CoA + Butanoyl-CoA <=> CoA + 3-Oxohexanoyl-CoA (R01177, EC 2.3.1.16). Catalysed by acetyl-CoA acyltransferase 2: acaa2; acetyl-CoA acyltransferase: hadhb.
Step 6: 3-Oxohexanoyl-CoA <=> (S)-Hydroxyhexanoyl-CoA. (S)-Hydroxyhexanoyl-CoA + NAD+ <=> 3-Oxohexanoyl-CoA + NADH + H+ (R04748, EC 1.1.1.211, 1.1.1.35). Catalysed by 3-hydroxyacyl-CoA dehydrogenase: hadh; enoyl-CoA hydratase / long-chain 3-hydroxyacyl-CoA dehydrogenase: hadhab, hadhaa.
Step 7: (S)-Hydroxyhexanoyl-CoA <=> trans-Hex-2-enoyl-CoA. (S)-Hydroxyhexanoyl-CoA <=> trans-Hex-2-enoyl-CoA + H2O (R04749, EC 4.2.1.17). Catalysed by enoyl-CoA hydratase: echs1; enoyl-CoA hydratase / long-chain 3-hydroxyacyl-CoA dehydrogenase: hadhab, hadhaa.
Step 8: trans-Hex-2-enoyl-CoA => Hexanoyl-CoA. trans-Hex-2-enoyl-CoA + NADPH + H+ <=> Hexanoyl-CoA + NADP+ (R06985, EC 1.3.1.38). Catalysed by mitochondrial enoyl-[acyl-carrier protein] reductase / trans-2-enoyl-CoA reductase: mecr, 130566256.
Step 9: Hexanoyl-CoA + Acetyl-CoA => 3-Oxooctanoyl-CoA. Hexanoyl-CoA + Acetyl-CoA <=> CoA + 3-Oxooctanoyl-CoA (R04747, EC 2.3.1.16). Catalysed by acetyl-CoA acyltransferase 2: acaa2; acetyl-CoA acyltransferase: hadhb.
Step 10: 3-Oxooctanoyl-CoA <=> (S)-3-Hydroxyoctanoyl-CoA. (S)-3-Hydroxyoctanoyl-CoA + NAD+ <=> 3-Oxooctanoyl-CoA + NADH + H+ (R04745, EC 1.1.1.211, 1.1.1.35). Catalysed by 3-hydroxyacyl-CoA dehydrogenase: hadh; enoyl-CoA hydratase / long-chain 3-hydroxyacyl-CoA dehydrogenase: hadhab, hadhaa.
Step 11: (S)-3-Hydroxyoctanoyl-CoA <=> trans-Oct-2-enoyl-CoA. (S)-3-Hydroxyoctanoyl-CoA <=> trans-Oct-2-enoyl-CoA + H2O (R04746, EC 4.2.1.17). Catalysed by enoyl-CoA hydratase: echs1; enoyl-CoA hydratase / long-chain 3-hydroxyacyl-CoA dehydrogenase: hadhab, hadhaa.
Step 12: trans-Oct-2-enoyl-CoA => Octanoyl-CoA. Octanoyl-CoA + NADP+ <=> trans-Oct-2-enoyl-CoA + NADPH + H+ (R03776, EC 1.3.1.38). Catalysed by mitochondrial enoyl-[acyl-carrier protein] reductase / trans-2-enoyl-CoA reductase: mecr, 130566256.
Step 13: Octanoyl-CoA + Acetyl-CoA => 3-Oxodecanoyl-CoA. Octanoyl-CoA + Acetyl-CoA <=> CoA + 3-Oxodecanoyl-CoA (R03778, EC 2.3.1.16). Catalysed by acetyl-CoA acyltransferase 2: acaa2; acetyl-CoA acyltransferase: hadhb.
Step 14: 3-Oxodecanoyl-CoA <=> (S)-Hydroxydecanoyl-CoA. (S)-Hydroxydecanoyl-CoA + NAD+ <=> 3-Oxodecanoyl-CoA + NADH + H+ (R04743, EC 1.1.1.211, 1.1.1.35). Catalysed by 3-hydroxyacyl-CoA dehydrogenase: hadh; enoyl-CoA hydratase / long-chain 3-hydroxyacyl-CoA dehydrogenase: hadhab, hadhaa.
Step 15: (S)-Hydroxydecanoyl-CoA <=> trans-Dec-2-enoyl-CoA. (S)-Hydroxydecanoyl-CoA <=> trans-Dec-2-enoyl-CoA + H2O (R04744, EC 4.2.1.17). Catalysed by enoyl-CoA hydratase: echs1; enoyl-CoA hydratase / long-chain 3-hydroxyacyl-CoA dehydrogenase: hadhab, hadhaa.
Step 16: trans-Dec-2-enoyl-CoA => Decanoyl-CoA. Decanoyl-CoA + NADP+ <=> trans-Dec-2-enoyl-CoA + NADPH + H+ (R04753, EC 1.3.1.38). Catalysed by mitochondrial enoyl-[acyl-carrier protein] reductase / trans-2-enoyl-CoA reductase: mecr, 130566256.
Step 17: Decanoyl-CoA + Acetyl-CoA => 3-Oxododecanoyl-CoA. Decanoyl-CoA + Acetyl-CoA <=> CoA + 3-Oxododecanoyl-CoA (R04742, EC 2.3.1.16). Catalysed by acetyl-CoA acyltransferase 2: acaa2; acetyl-CoA acyltransferase: hadhb.
Step 18: 3-Oxododecanoyl-CoA <=> (S)-3-Hydroxydodecanoyl-CoA. (S)-3-Hydroxydodecanoyl-CoA + NAD+ <=> 3-Oxododecanoyl-CoA + NADH + H+ (R04741, EC 1.1.1.211, 1.1.1.35). Catalysed by 3-hydroxyacyl-CoA dehydrogenase: hadh; enoyl-CoA hydratase / long-chain 3-hydroxyacyl-CoA dehydrogenase: hadhab, hadhaa.
Step 19: (S)-3-Hydroxydodecanoyl-CoA <=> 2-trans-Dodecenoyl-CoA. (S)-3-Hydroxydodecanoyl-CoA <=> 2-trans-Dodecenoyl-CoA + H2O (R04170, EC 4.2.1.17). Catalysed by enoyl-CoA hydratase: echs1; enoyl-CoA hydratase / long-chain 3-hydroxyacyl-CoA dehydrogenase: hadhab, hadhaa.
Step 20: 2-trans-Dodecenoyl-CoA => Lauroyl-CoA. Lauroyl-CoA + NADP+ <=> 2-trans-Dodecenoyl-CoA + NADPH + H+ (R03856, EC 1.3.1.38). Catalysed by mitochondrial enoyl-[acyl-carrier protein] reductase / trans-2-enoyl-CoA reductase: mecr, 130566256.
Step 21: Lauroyl-CoA + Acetyl-CoA => 3-Oxotetradecanoyl-CoA. Lauroyl-CoA + Acetyl-CoA <=> CoA + 3-Oxotetradecanoyl-CoA (R03858, EC 2.3.1.16). Catalysed by acetyl-CoA acyltransferase 2: acaa2; acetyl-CoA acyltransferase: hadhb.
Step 22: 3-Oxotetradecanoyl-CoA <=> (S)-3-Hydroxytetradecanoyl-CoA. (S)-3-Hydroxytetradecanoyl-CoA + NAD+ <=> 3-Oxotetradecanoyl-CoA + NADH (R04739, EC 1.1.1.211, 1.1.1.35). Catalysed by 3-hydroxyacyl-CoA dehydrogenase: hadh; enoyl-CoA hydratase / long-chain 3-hydroxyacyl-CoA dehydrogenase: hadhab, hadhaa.
Step 23: (S)-3-Hydroxytetradecanoyl-CoA <=> trans-Tetradec-2-enoyl-CoA. (S)-3-Hydroxytetradecanoyl-CoA <=> trans-Tetradec-2-enoyl-CoA + H2O (R04740, EC 4.2.1.17). Catalysed by enoyl-CoA hydratase: echs1; enoyl-CoA hydratase / long-chain 3-hydroxyacyl-CoA dehydrogenase: hadhab, hadhaa.
Step 24: trans-Tetradec-2-enoyl-CoA => Tetradecanoyl-CoA. Tetradecanoyl-CoA + NADP+ <=> trans-Tetradec-2-enoyl-CoA + NADPH + H+ (R03989, EC 1.3.1.38). Catalysed by mitochondrial enoyl-[acyl-carrier protein] reductase / trans-2-enoyl-CoA reductase: mecr, 130566256.
Step 25: Tetradecanoyl-CoA + Acetyl-CoA => 3-Oxopalmitoyl-CoA. Tetradecanoyl-CoA + Acetyl-CoA <=> CoA + 3-Oxopalmitoyl-CoA (R03991, EC 2.3.1.16). Catalysed by acetyl-CoA acyltransferase 2: acaa2; acetyl-CoA acyltransferase: hadhb.
Step 26: 3-Oxopalmitoyl-CoA <=> (S)-3-Hydroxyhexadecanoyl-CoA. (S)-3-Hydroxyhexadecanoyl-CoA + NAD+ <=> 3-Oxopalmitoyl-CoA + NADH + H+ (R04737, EC 1.1.1.211, 1.1.1.35). Catalysed by 3-hydroxyacyl-CoA dehydrogenase: hadh; enoyl-CoA hydratase / long-chain 3-hydroxyacyl-CoA dehydrogenase: hadhab, hadhaa.
Step 27: (S)-3-Hydroxyhexadecanoyl-CoA <=> trans-Hexadec-2-enoyl-CoA. (S)-3-Hydroxyhexadecanoyl-CoA <=> trans-Hexadec-2-enoyl-CoA + H2O (R04738, EC 4.2.1.17). Catalysed by enoyl-CoA hydratase: echs1; enoyl-CoA hydratase / long-chain 3-hydroxyacyl-CoA dehydrogenase: hadhab, hadhaa.
Step 28: trans-Hexadec-2-enoyl-CoA => Palmitoyl-CoA. Palmitoyl-CoA + NADP+ <=> trans-Hexadec-2-enoyl-CoA + NADPH + H+ (R01278, EC 1.3.1.38). Catalysed by mitochondrial enoyl-[acyl-carrier protein] reductase / trans-2-enoyl-CoA reductase: mecr, 130566256.

Further reactions
* Palmitoyl-CoA => Hexadecanoic acid. Palmitoyl-CoA + H2O <=> CoA + Hexadecanoic acid (R01274, EC 3.1.2.2, 3.1.2.22). Catalysed by acyl-coenzyme A thioesterase 1/2/4: acot20 (130565597); palmitoyl-protein thioesterase: 130564554, ppt1 (130566676), ppt2b (130566963); acyl-coenzyme A thioesterase 7: acot7 (130549590).
* Malonyl-CoA + Very-long-chain acyl-CoA => Very-long-chain 3-oxoacyl-CoA. Very-long-chain acyl-CoA + Malonyl-CoA <=> Very-long-chain 3-oxoacyl-CoA + CO2 + CoA (R10825, EC 2.3.1.199). Catalysed by elongation of very long chain fatty acids protein 6: elovl6l (130559242), elovl6 (130564281); elongation of very long chain fatty acids protein 2: elovl2 (130546814); elongation of very long chain fatty acids protein 5: elovl5 (130559448); elongation of very long chain fatty acids protein 1: elovl1a (130554784), elovl1b (130570992); elongation of very long chain fatty acids protein 4: elovl4a (130558663), elovl8b (130568471), elovl4b (130571924); elongation of very long chain fatty acids protein 7: elovl7b (130546494), elovl7a (130568543).
* Very-long-chain 3-oxoacyl-CoA => Very-long-chain (3R)-3-hydroxyacyl-CoA. Very-long-chain (3R)-3-hydroxyacyl-CoA + NADP+ <=> Very-long-chain 3-oxoacyl-CoA + NADPH + H+ (R10826, EC 1.1.1.330). Catalysed by 17beta-estradiol 17-dehydrogenase / very-long-chain 3-oxoacyl-CoA reductase: hsd20b2 (130548560), hsd17b12a (130551630), hsd17b12b (130558986).
* Very-long-chain (3R)-3-hydroxyacyl-CoA => Very-long-chain trans-2,3-dehydroacyl-CoA. Very-long-chain (3R)-3-hydroxyacyl-CoA <=> Very-long-chain trans-2,3-dehydroacyl-CoA + H2O (R10827, EC 4.2.1.134). Catalysed by very-long-chain (3R)-3-hydroxyacyl-CoA dehydratase: hacd1 (130553416), hacd2 (130555468), hacd3 (130562409).
* Very-long-chain trans-2,3-dehydroacyl-CoA => Long-chain acyl-CoA. Very-long-chain acyl-CoA + NADP+ <=> Very-long-chain trans-2,3-dehydroacyl-CoA + NADPH + H+ (R10828, EC 1.3.1.93). Catalysed by very-long-chain enoyl-CoA reductase: tecrl2a (130547110), tecrb (130553215), tecrl2b (130554102), tecra (130561021).
* Long-chain acyl-CoA => Long-chain fatty acid. Long-chain acyl-CoA + H2O <=> Long-chain fatty acid + CoA (R09450, EC 3.1.2.2). Catalysed by acyl-coenzyme A thioesterase 1/2/4: acot20; acyl-coenzyme A thioesterase THEM4: them4 (130557419); acyl-coenzyme A thioesterase 7: acot7; acyl-coenzyme A thioesterase MBLAC2: mblac2 (130551028).

Modules complete in this genome
* Fatty acid elongation in endoplasmic reticulum (M00415)
* Fatty acid elongation in mitochondria (M00085)
